Organism: Olivibacter SDN3, genome GCF_014334135.1 (Bacteroidota); 3 of 4 orthologous groups of one pathway present.

- ProB, Glutamate 5-kinase (COG0263; EC 2.7.2.11): H8S90_RS08875 (WP_187342196.1, 272 aa), H8S90_RS19335 (WP_187339453.1, 359 aa)
- ProA, Gamma-glutamyl phosphate reductase (COG0014; EC 1.2.1.41): H8S90_RS19330 (WP_187339452.1, 415 aa)
- ProC, Pyrroline-5-carboxylate reductase (COG0345; EC 1.5.1.2): H8S90_RS04120 (WP_187341325.1, 268 aa), H8S90_RS21075 (WP_187339766.1, 276 aa)
Not found in this genome: OCDMu (COG2423)

Pathway or system: Proline biosynthesis.
